A KEGG organism pathway
Organism: Moraxella ovis (Prokaryotes > Bacteria > other Gammaproteobacteria > Moraxella)
The steps and any description are KEGG's general ones. This genome's genes are matched to them by orthology.

Reaction sequence 1
(1) Oxaloacetate => Phosphoenolpyruvate. GTP + Oxaloacetate <=> GDP + Phosphoenolpyruvate + CO2 (R00431, EC 4.1.1.32). Catalysed by phosphoenolpyruvate carboxykinase (GTP): MOVS_04170. Alternatively: ITP + Oxaloacetate <=> IDP + Phosphoenolpyruvate + CO2 (R00726, EC 4.1.1.32). Catalysed by phosphoenolpyruvate carboxykinase (GTP): MOVS_04170.
(2) Phosphoenolpyruvate <=> 2-Phospho-D-glycerate. 2-Phospho-D-glycerate <=> Phosphoenolpyruvate + H2O (R00658, EC 4.2.1.11). Catalysed by enolase 1/2/3: eno (MOVS_03100).
(3) 2-Phospho-D-glycerate <=> 3-Phospho-D-glycerate (R01518, EC 5.4.2.12). Catalysed by 2,3-bisphosphoglycerate-independent phosphoglycerate mutase: MOVS_05740.
(4) 3-Phospho-D-glycerate <=> 3-Phospho-D-glyceroyl phosphate. ATP + 3-Phospho-D-glycerate <=> ADP + 3-Phospho-D-glyceroyl phosphate (R01512, EC 2.7.2.3). Catalysed by phosphoglycerate kinase: MOVS_04895.
(5) 3-Phospho-D-glyceroyl phosphate <=> D-Glyceraldehyde 3-phosphate. D-Glyceraldehyde 3-phosphate + Orthophosphate + NAD+ <=> 3-Phospho-D-glyceroyl phosphate + NADH + H+ (R01061, EC 1.2.1.12). Catalysed by glyceraldehyde 3-phosphate dehydrogenase (phosphorylating): MOVS_02930, MOVS_03960.
(6) D-Glyceraldehyde 3-phosphate <=> Glycerone phosphate (R01015, EC 5.3.1.1). Catalysed by triosephosphate isomerase (TIM): MOVS_09675.
(7) Glycerone phosphate + D-Glyceraldehyde 3-phosphate <=> D-Fructose 1,6-bisphosphate. D-Fructose 1,6-bisphosphate <=> Glycerone phosphate + D-Glyceraldehyde 3-phosphate (R01068, EC 4.1.2.13). Catalysed by fructose-bisphosphate aldolase, class II: MOVS_04905.
(8) D-Fructose 1,6-bisphosphate => D-Fructose 6-phosphate. D-Fructose 1,6-bisphosphate + H2O <=> D-Fructose 6-phosphate + Orthophosphate (R00762, EC 3.1.3.11). Catalysed by fructose-1,6-bisphosphatase I: MOVS_08205.

Reaction sequence 2
(1) Pyruvate + Thiamin diphosphate => 2-(alpha-Hydroxyethyl)thiamine diphosphate. Pyruvate + Thiamin diphosphate <=> 2-(alpha-Hydroxyethyl)thiamine diphosphate + CO2 (R00014, EC 1.2.4.1). Catalysed by pyruvate dehydrogenase E1 component: aceE (MOVS_05385).
(2) 2-(alpha-Hydroxyethyl)thiamine diphosphate + Enzyme N6-(lipoyl)lysine <=> [Dihydrolipoyllysine-residue acetyltransferase] S-acetyldihydrolipoyllysine + Thiamin diphosphate (R03270, EC 1.2.4.1). Catalysed by pyruvate dehydrogenase E1 component: aceE.
(3) [Dihydrolipoyllysine-residue acetyltransferase] S-acetyldihydrolipoyllysine <=> Acetyl-CoA + Enzyme N6-(dihydrolipoyl)lysine. Acetyl-CoA + Enzyme N6-(dihydrolipoyl)lysine <=> CoA + [Dihydrolipoyllysine-residue acetyltransferase] S-acetyldihydrolipoyllysine (R02569, EC 2.3.1.12). Catalysed by pyruvate dehydrogenase E2 component (dihydrolipoyllysine-residue acetyltransferase): MOVS_05380.
- Alternative to steps 1-3: Pyruvate => Acetyl-CoA. Pyruvate + CoA + NAD+ <=> Acetyl-CoA + CO2 + NADH + H+ (R00209, EC 1.2.1.104). Catalysed by pyruvate dehydrogenase E1 component: aceE; dihydrolipoyl dehydrogenase: MOVS_00395; pyruvate dehydrogenase E2 component (dihydrolipoyllysine-residue acetyltransferase): MOVS_05380.
(4) Enzyme N6-(dihydrolipoyl)lysine <=> Enzyme N6-(lipoyl)lysine. Enzyme N6-(dihydrolipoyl)lysine + NAD+ <=> Enzyme N6-(lipoyl)lysine + NADH + H+ (R07618, EC 1.8.1.4). Catalysed by dihydrolipoyl dehydrogenase: MOVS_00395.

Further reactions
- alpha-D-Glucose 6-phosphate <=> D-Fructose 6-phosphate (R13199, EC 5.3.1.9). Catalysed by glucose-6-phosphate isomerase: MOVS_00410.
- alpha-D-Glucose 6-phosphate <=> beta-D-Glucose 6-phosphate (R02739, EC 5.3.1.9). Catalysed by glucose-6-phosphate isomerase: MOVS_00410.
- alpha-D-Glucose 6-phosphate <=> beta-D-Fructose 6-phosphate (R02740, EC 5.3.1.9). Catalysed by glucose-6-phosphate isomerase: MOVS_00410.
- Pyruvate <=> Phosphoenolpyruvate. ATP + Pyruvate + H2O <=> AMP + Phosphoenolpyruvate + Orthophosphate (R00199, EC 2.7.9.2). Catalysed by pyruvate, water dikinase: MOVS_06075.
- Acetaldehyde <=> Acetate. Acetaldehyde + NADP+ + H2O <=> Acetate + NADPH + H+ (R00711, EC 1.2.1.-). Catalysed by aldehyde dehydrogenase: MOVS_02920.
- Ethanol <=> Acetaldehyde. Ethanol + NAD+ <=> Acetaldehyde + NADH + H+ (R00754, EC 1.1.1.1). Catalysed by alcohol dehydrogenase, propanol-preferring: adhP (MOVS_08630).

Name of this pathway: Glycolysis / Gluconeogenesis - Moraxella ovis
KEGG pathway moi00010
Class: Metabolism > Carbohydrate metabolism

Modules complete in this genome
- Gluconeogenesis, oxaloacetate => fructose-6P (M00003)
- Pyruvate oxidation, pyruvate => acetyl-CoA (M00307)
